Path2Models BMID000000142229: Riboflavin metabolism
Organism: Marinobacter sp. BSs20148
10 reactions and 7 genes.
The model assigns no subsystems; reactions are grouped by the KEGG pathway of their KEGG reaction, so a group may be only a fragment of its pathway. Arrows are two-way because the pipeline did not curate directions.

1. ATP:FMN adenylyltransferase (MNXR55426_i), EC 2.7.7.2
   H(+) + ATP + flavin mononucleotide <-> diphosphate(3-) + FAD  (intracellular)
   Genes: MRBBS_0723

2. GTP 7,8-8,9-dihydrolase (diphosphate-forming) (MNXR2835_i), EC 3.5.4.25
   3 H2O + GTP <-> 2 H(+) + diphosphate(3-) + formate + 2,5-diamino-4-hydroxy-6-(5-phosphonatoribosylamino)pyrimidine(3-)  (intracellular)
   Genes: MRBBS_0709 or MRBBS_0786

3. 2,5-Diamino-6-hydroxy-4-(5-phosphoribosylamino)-pyrimidine 2-aminohydrolase (MNXR1583_i), EC 3.5.4.26
   H(+) + H2O + 2,5-diamino-4-hydroxy-6-(5-phosphonatoribosylamino)pyrimidine(3-) <-> NH4(+) + 5-amino-6-(5-phospho-D-ribosylamino)uracil  (intracellular)
   Genes: MRBBS_0708

4. 5-amino-6-(5-phosphoribitylamino)uracil:NADP+ 1'-oxidoreductase (MNXR745_i), EC 1.1.1.193
   H(+) + 5-amino-6-(5-phospho-D-ribosylamino)uracil + NADPH <-> 5-amino-6-(5-phospho-D-ribitylamino)uracil + NADP(+)  (intracellular)
   Genes: MRBBS_0708

5. D-ribulose 5-phosphate formate-lyase (L-3,4-dihydroxybutan-2-one 4-phosphate-forming) (MNXR55201_i), EC 4.1.99.12
   H(+) + 1-deoxy-L-glycero-tetrulose 4-phosphate + formate <-> D-ribulose 5-phosphate(2-)  (intracellular)
   Genes: MRBBS_0709

6. ATP:riboflavin 5'-phosphotransferase (MNXR55877_i), EC 2.7.1.26
   H(+) + flavin mononucleotide + ADP <-> riboflavin + ATP  (intracellular)
   Genes: MRBBS_0723

7. 6,7-Dimethyl-8-(1-D-ribityl)lumazine:6,7-dimethyl-8-(1-D-ribityl)lumazine 2,3-butanediyltransferase (MNXR4584_i), EC 2.5.1.9
   H(+) + riboflavin + 5-amino-6-(D-ribitylamino)uracil <-> H(+) + 2 6,7-dimethyl-8-(1-D-ribityl)lumazine  (intracellular)
   Genes: MRBBS_1052

8. 5-amino-6-(D-ribitylamino)uracil butanedionetransferase (MNXR55878_i), EC 2.5.1.78, 2.5.1.9
   H(+) + 6,7-dimethyl-8-(1-D-ribityl)lumazine + 2 H2O + phosphate <-> H(+) + 1-deoxy-L-glycero-tetrulose 4-phosphate + 5-amino-6-(D-ribitylamino)uracil  (intracellular)
   Genes: MRBBS_0710

9. CTP:riboflavin 5'-phosphotransferase (MNXR57281_i), EC 2.7.1.161
   H(+) + CDP + flavin mononucleotide <-> riboflavin + CTP(3-)  (intracellular)
   Genes: MRBBS_0723

10. R09083 (MNXR18583_i), EC 1.14.99.40
   5,6-dimethylbenzimidazole + H2O + D-erythrose 4-phosphate(2-) <-> FMNH2 + dioxygen  (intracellular)
   Genes: MRBBS_0221

Genes: MRBBS_0709, MRBBS_0723, MRBBS_0786, MRBBS_0708, MRBBS_0710, MRBBS_1052, MRBBS_0221